# Cronobacter sakazakii 70402496

Carbohydrate-active enzymes of this genome, by CAZy family (locus or protein name [GenBank protein]).
Taxonomy ID: 28141
Lineage: cellular organisms; Bacteria; Pseudomonadati; Pseudomonadota; Gammaproteobacteria; Enterobacterales; Enterobacteriaceae; Cronobacter
Glycoside Hydrolases (GH) in 70 proteins; GlycosylTransferases (GT) in 45 proteins; Polysaccharide Lyases (PL) in 1 proteins; Carbohydrate Esterases (CE) in 3 proteins; Carbohydrate-Binding Modules (CBM) in 12 proteins

GH1
  MOQ97_09515 [UNM58560.1]
  MOQ97_15915 [UNM55988.1]
  MOQ97_02570 [UNM57274.1]
  MOQ97_11790 (AscB) [UNM55219.1]
  MOQ97_11795 [UNM55220.1]
  MOQ97_02315 [UNM57226.1]
GH2
  MOQ97_13935 [UNM55620.1]
  MOQ97_08655 [UNM58852.1]
GH3
  MOQ97_09865 [UNM58618.1]
  MOQ97_10460 (NagZ) [UNM58732.1]
  MOQ97_05430 (BglX) [UNM57806.1]
GH4
  MOQ97_03935 [UNM58810.1]
  MOQ97_09905 [UNM58626.1]
  MOQ97_18540 [UNM56459.1]
GH8
  MOQ97_19890 (BcsZ) [UNM56710.1]
GH13
  MOQ97_12560 [UNM55359.1]
  MOQ97_19645 [UNM56665.1]
  MOQ97_07890 [UNM58253.1]
  MOQ97_00175 (TreY) [UNM55011.1]
  MOQ97_01570 (TreC) [UNM57086.1]
  MOQ97_08915 [UNM58442.1]
  MOQ97_12555 [UNM55358.1]
GH15
  MOQ97_13845 [UNM55602.1]
GH18+CBM5
  MOQ97_15485 [UNM55909.1]
GH19+CBM73
  MOQ97_14725 [UNM55765.1]
GH20
  MOQ97_12305 [UNM55315.1]
GH23
  MOQ97_03785 (MltF) [UNM57492.1]
  MOQ97_14170 [UNM55664.1]
  MOQ97_15635 (SltY) [UNM55937.1]
  MOQ97_01830 (MltC) [UNM58793.1]
  MOQ97_07270 (EmtA) [UNM58139.1]
GH23+CBM50+CBM50
  MOQ97_14595 (MltD) [UNM55744.1]
GH24
  MOQ97_16205 [UNM56038.1]
  MOQ97_08180 (fragment) [UNM58304.1]
  MOQ97_03320 [UNM57410.1]
  MOQ97_14270 [UNM58899.1]
GH31
  MOQ97_19635 (YicI) [UNM56663.1]
  MOQ97_19055 [UNM56553.1]
  MOQ97_11635 [UNM55188.1]
GH32
  MOQ97_16545 [UNM56104.1]
GH36
  MOQ97_18100 [UNM56373.1]
GH37
  MOQ97_07290 (TreA) [UNM58143.1]
  MOQ97_08650 [UNM58393.1]
GH38
  MOQ97_15420 [UNM55896.1]
  MOQ97_12105 (MngB) [UNM55277.1]
GH42
  MOQ97_15960 [UNM55997.1]
GH43
  MOQ97_15060 [UNM55825.1]
GH51
  MOQ97_09155 [UNM58489.1]
GH53
  MOQ97_15965 [UNM55998.1]
GH65
  MOQ97_07925 [UNM58259.1]
GH73
  MOQ97_10600 (FlgJ) [UNM58760.1]
GH77
  MOQ97_20300 (MalQ) [UNM56788.1]
GH88
  MOQ97_11465 [UNM55157.1]
GH102
  MOQ97_02705 (MltA) [UNM57298.1]
GH103
  MOQ97_03010 (MltB) [UNM57356.1]
GH105
  MOQ97_06745 [UNM58038.1]
GH108
  MOQ97_15495 [UNM55911.1]
GH127
  MOQ97_18180 [UNM56388.1]
GH154
  MOQ97_11455 [UNM55155.1]
GH186
  MOQ97_10750 (MdoG) [UNM58869.1]
  MOQ97_08270 [UNM58322.1]
GHnc
  MOQ97_19650 [UNM56666.1]
  MOQ97_21040 [UNM58995.1]
  MOQ97_18525 [UNM56456.1]
  MOQ97_10510 (YceG) [UNM58742.1]
GT1
  MOQ97_01915 [UNM57151.1]
GT2
  MOQ97_15670 [UNM55943.1]
  MOQ97_10745 (MdoH) [UNM55035.1]
  MOQ97_19400 [UNM56618.1]
  MOQ97_08685 [UNM58399.1]
  MOQ97_16155 (WcaA) [UNM58912.1]
  MOQ97_19450 [UNM56628.1]
  MOQ97_19565 [UNM56650.1]
  MOQ97_19880 (BcsA) [UNM56708.1]
  MOQ97_05830 [UNM57882.1]
  MOQ97_14115 [UNM55653.1]
  MOQ97_19380 [UNM56614.1]
  MOQ97_05695 (WcaE) [UNM57855.1]
  MOQ97_05675 (WcaA) [UNM57852.1]
  MOQ97_05820 [UNM57880.1]
GT4
  MOQ97_19415 [UNM56621.1]
  MOQ97_05750 (WcaL) [UNM57866.1]
  MOQ97_05685 (WcaC) [UNM57853.1]
  MOQ97_19410 [UNM56620.1]
  MOQ97_05720 (WcaI) [UNM57860.1]
  MOQ97_05825 [UNM57881.1]
GT5
  MOQ97_20250 (GlgA) [UNM56778.1]
GT9
  MOQ97_19420 (RfaQ) [UNM56622.1]
  MOQ97_19425 (RfaC) [UNM56623.1]
  MOQ97_19430 (RfaF) [UNM56624.1]
GT19
  MOQ97_14745 (LpxB) [UNM55769.1]
GT20
  MOQ97_06635 (OtsA) [UNM58017.1]
GT26
  MOQ97_17675 (RffM) [UNM58923.1]
GT28
  MOQ97_15160 (MurG) [UNM55845.1]
GT30
  MOQ97_19385 (WaaA) [UNM56615.1]
GT35
  MOQ97_20255 (GlgP) [UNM56779.1]
  MOQ97_20295 (MalP) [UNM56787.1]
GT41
  MOQ97_06305 [UNM57962.1]
GT51
  MOQ97_16895 (MtgA) [UNM56169.1]
  MOQ97_03950 (PbpC) [UNM58811.1]
  MOQ97_20400 (MrcA) [UNM56808.1]
  MOQ97_14895 (MrcB) [UNM55798.1]
GT56
  MOQ97_17685 [UNM56301.1]
GT60
  MOQ97_12755 [UNM55394.1]
GT112
  MOQ97_09790 [UNM58606.1]
GT119
  MOQ97_12480 (MrdB) [UNM55343.1]
  MOQ97_15165 (FtsW) [UNM55846.1]
GT120
  MOQ97_17680 (WzyE) [UNM56300.1]
GT121
  MOQ97_01420 [UNM57057.1]
GT132
  MOQ97_05815 [UNM57879.1]
PL22
  MOQ97_02505 [UNM57261.1]
CE8
  MOQ97_11930 [UNM55247.1]
CE9
  MOQ97_12335 (NagA) [UNM55321.1]
CE11
  MOQ97_15130 (LpxC) [UNM55839.1]
CBM34+GH13
  MOQ97_13535 (MalZ) [UNM55543.1]
CBM48+GH13
  MOQ97_00180 (TreZ) [UNM55012.1]
  MOQ97_00170 (GlgX) [UNM55010.1]
  MOQ97_20240 (GlgX) [UNM56776.1]
CBM50
  MOQ97_06795 (LysM) [UNM58048.1]
  MOQ97_02380 [UNM58798.1]
  MOQ97_02930 (NlpD) [UNM57342.1]
  MOQ97_06870 (MepM) [UNM58061.1]
CBMnc+GH13
  MOQ97_20235 (GlgB) [UNM56775.1]